Polypeptide chain elongation in Modestobacter versicolor

Class: Protein biosynthesis. Proteins placed by automatic annotation (unreviewed entries).

Other members. Genes: efp (DMO24_18400, A0A323VIG5)
